FMN biosynthesis in Nocardia cerradoensis

Class: Cofactor biosynthesis. Proteins placed by automatic annotation (unreviewed entries).

Sub-pathway: FMN from riboflavin (ATP route)
Step 1 of 1: riboflavin kinase (EC 2.7.1.26); FAD synthase (EC 2.7.7.2). Genes: ribF (B7C42_00784, A0A231HFP6)
  riboflavin + ATP = FMN + ADP + H(+) [RHEA:14357]
  FMN + ATP + H(+) = FAD + diphosphate [RHEA:17237]
